Organism: Methanothrix soehngenii GP6, genome GCF_000204415.1 (Euryarchaeota); 12 of 12 orthologous groups of one pathway present.

- ArgA, N-acetylglutamate synthase (COG1246; EC 2.3.1.1): MCON_RS00460 (WP_013718085.1, 651 aa)
  L-glutamate + acetyl-CoA = N-acetyl-L-glutamate + CoA + H(+)
- ArgJ, Glutamate N-acetyltransferase (ornithine transacetylase) (COG1364; EC 2.3.1.1;EC 2.3.1.35): MCON_RS06205 (WP_013719157.1, 387 aa)
  L-glutamate + acetyl-CoA = N-acetyl-L-glutamate + CoA + H(+); N(2)-acetyl-L-ornithine + L-glutamate = N-acetyl-L-glutamate + L-ornithine
- ArgB, N-acetylglutamate kinase (COG0548; EC 2.7.2.8): MCON_RS11275 (WP_013720091.1, 291 aa)
  N-acetyl-L-glutamate + ATP = N-acetyl-L-glutamyl 5-phosphate + ADP
- ArgC, N-acetyl-gamma-glutamylphosphate reductase (COG0002; EC 1.2.1.38): MCON_RS06195 (WP_013719155.1, 341 aa)
  N-acetyl-L-glutamate 5-semialdehyde + phosphate + NADP(+) = N-acetyl-L-glutamyl 5-phosphate + NADPH + H(+)
- ArgD, Acetylornithine aminotransferase (COG0160; EC 2.6.1.11): MCON_RS05175 (WP_013718967.1, 450 aa)
  N(2)-acetyl-L-ornithine + 2-oxoglutarate = N-acetyl-L-glutamate 5-semialdehyde + L-glutamate
- ArgD, Acetylornithine aminotransferase (COG4992; EC 2.6.1.11;EC 2.6.1.17): MCON_RS06900 (WP_013719287.1, 382 aa)
  N(2)-acetyl-L-ornithine + 2-oxoglutarate = N-acetyl-L-glutamate 5-semialdehyde + L-glutamate; N-succinyl-(2S,6S)-2,6-diaminopimelate + 2-oxoglutarate = (S)-2-succinylamino-6-oxoheptanedioate + L-glutamate
- ArgE, Acetylornithine deacetylase (COG0624; EC 3.5.1.16): MCON_RS11580 (WP_013720149.1, 415 aa)
  N(2)-acetyl-L-ornithine + H2O = L-ornithine + acetate
- CarA, Carbamoylphosphate synthase small subunit (COG0505; EC 6.3.5.5): MCON_RS04440 (WP_048131886.1, 382 aa)
  hydrogencarbonate + L-glutamine + 2 ATP + H2O = carbamoyl phosphate + L-glutamate + 2 ADP + phosphate + 2 H(+)
- CarB, Carbamoylphosphate synthase large subunit (COG0458; EC 6.3.5.5): MCON_RS00340 (WP_013718061.1, 1070 aa), MCON_RS04435 (WP_013718823.1, 1080 aa)
  hydrogencarbonate + L-glutamine + 2 ATP + H2O = carbamoyl phosphate + L-glutamate + 2 ADP + phosphate + 2 H(+)
- ArgF, Ornithine carbamoyltransferase (COG0078; EC 2.1.3.3): MCON_RS07470 (WP_013719395.1, 304 aa)
  carbamoyl phosphate + L-ornithine = L-citrulline + phosphate + H(+)
- ArgG, Argininosuccinate synthase (COG0137; EC 6.3.4.5): MCON_RS14155 (WP_013720618.1, 391 aa)
  L-citrulline + L-aspartate + ATP = 2-(N(omega)-L-arginino)succinate + AMP + diphosphate + H(+)
- ArgH, Argininosuccinate lyase (COG0165; EC 4.3.2.1): MCON_RS06210 (WP_013719158.1, 488 aa)
  2-(N(omega)-L-arginino)succinate = fumarate + L-arginine

Pathway or system: Arginine biosynthesis.
